One subsystem of EMBL GEMs Terriglobus saanensis SP1PR4, a genome-scale metabolic model of Terriglobus saanensis SP1PR4: 131 reactions and 44 genes.
The model file names no subsystems; reactions are grouped by the subsystem or pathway that their identifiers have in BiGG, VMH, KEGG or MetaCyc, so a group may be only a fragment of its pathway.

reaction | equation | compartment | EC | gene rule | PMID
1,2 diacylglycerol transport via flipping (periplasm to cytoplasm, n-C12:0) | 1,2-Diacyl-sn-glycerol (didodecanoyl, n-C12:0) [periplasm] -> 1,2-Diacyl-sn-glycerol (didodecanoyl, n-C12:0) [cytosol] | several | - | - | -
1,2 diacylglycerol transport via flipping (periplasm to cytoplasm, n-C14:1) | 1,2-Diacyl-sn-glycerol (ditetradec-7-enoyl, n-C14:1) [periplasm] -> 1,2-Diacyl-sn-glycerol (ditetradec-7-enoyl, n-C14:1) [cytosol] | several | - | - | -
1,2 diacylglycerol transport via flipping (periplasm to cytoplasm, n-C16:1) | 1,2-Diacyl-sn-glycerol (dihexadec-9-enoyl, n-C16:1) [periplasm] -> 1,2-Diacyl-sn-glycerol (dihexadec-9-enoyl, n-C16:1) [cytosol] | several | - | - | -
1,2 diacylglycerol transport via flipping (periplasm to cytoplasm, n-C18:0) | 1,2-Diacyl-sn-glycerol (dioctadecanoyl, n-C18:0) [periplasm] -> 1,2-Diacyl-sn-glycerol (dioctadecanoyl, n-C18:0) [cytosol] | several | - | - | -
1,2 diacylglycerol transport via flipping (periplasm to cytoplasm, n-C18:1) | 1,2-Diacyl-sn-glycerol (dioctadec-11-enoyl, n-C18:1) [periplasm] -> 1,2-Diacyl-sn-glycerol (dioctadec-11-enoyl, n-C18:1) [cytosol] | several | - | - | -
2-Acyl-sn-glycero-3-phosphoethanolamine (n-C18:0) transporter via facilitated diffusion (periplasm) | 2-Acyl-sn-glycero-3-phosphoethanolamine (n-C18:0) [periplasm] -> 2-Acyl-sn-glycero-3-phosphoethanolamine (n-C18:0) [cytosol] | several | - | - | -
2DHGLCNkt tpp | H+ [periplasm] + 2-Dehydro-D-gluconate [periplasm] -> H+ [cytosol] + 2-Dehydro-D-gluconate [cytosol] | several | - | - | -
D Glycerate 2 phosphate phosphate antiporter periplasm | Phosphate [cytosol] + D-Glycerate 2-phosphate [periplasm] -> D-Glycerate 2-phosphate [cytosol] + Phosphate [periplasm] | several | - | - | -
3OXOADPt LPAREN pp RPAREN | H+ [periplasm] + 3-Oxoadipate [periplasm] <-> H+ [cytosol] + 3-Oxoadipate [cytosol] | several | - | - | -
3 Phospho D glycerate phosphate antiporter periplasm | Phosphate [cytosol] + 3-Phospho-D-glycerate [periplasm] -> 3-Phospho-D-glycerate [cytosol] + Phosphate [periplasm] | several | - | - | -
4 hydroxyphenylacetate transport in via proton symport periplasm | H+ [periplasm] + 4-Hydroxyphenylacetate [periplasm] -> H+ [cytosol] + 4-Hydroxyphenylacetate [cytosol] | several | - | WP_013569350.1 or WP_013570708.1 or WP_083811938.1 | -
4-hydroxy-L-threonine transport | H+ [periplasm] + 4-Hydroxy-L-threonine [periplasm] <-> 4-Hydroxy-L-threonine [cytosol] + H+ [cytosol] | several | - | - | -
Cisaconitate transport periplasm | Cis-Aconitate [periplasm] -> Cis-Aconitate [cytosol] | several | - | - | -
Na+/Acetate symport (periplasm) | Acetate [periplasm] + Sodium [periplasm] <-> Acetate [cytosol] + Sodium [cytosol] | several | - | WP_013569249.1 | -
Adenine transport via proton symport (reversible) (periplasm) | Adenine [periplasm] + H+ [periplasm] <-> Adenine [cytosol] + H+ [cytosol] | several | - | WP_013569061.1 | -
L-alanine transport in via proton symport (periplasm) | L-Alanine [periplasm] + H+ [periplasm] -> L-Alanine [cytosol] + H+ [cytosol] | several | - | WP_013566595.1 | -
Arsenite transporter via sodium antiport (periplasm) | Arsenite [cytosol] + Sodium [periplasm] -> Sodium [cytosol] + Arsenite [periplasm] | several | - | WP_013569199.1 | -
Arsenite efflux via ATP hydrolysis (periplasm) | Arsenite [cytosol] + ATP [cytosol] + H2O [cytosol] -> ADP [cytosol] + H+ [cytosol] + Phosphate [cytosol] + Arsenite [periplasm] | several | 3.6.3.16 | WP_013569363.1 | -
L-aspartate transport in via proton symport (periplasm) | L-Aspartate [periplasm] + H+ [periplasm] -> L-Aspartate [cytosol] + H+ [cytosol] | several | - | WP_013567711.1 | -
Beta-alanine transport in via proton symport (periplasm) | Beta-Alanine [periplasm] + H+ [periplasm] -> Beta-Alanine [cytosol] + H+ [cytosol] | several | - | WP_013566595.1 | -
Butanol transport via proton symport (periplasm) | H+ [periplasm] + Butanol [periplasm] <-> H+ [cytosol] + Butanol [cytosol] | several | - | - | -
Butanesulfonate transport via ABC system (periplasm) | ATP [cytosol] + H2O [cytosol] + Butanesulfonate [periplasm] -> ADP [cytosol] + Butanesulfonate [cytosol] + H+ [cytosol] + Phosphate [cytosol] | several | - | - | -
Cellobiose transport via PEPPyr PTS | Phosphoenolpyruvate [cytosol] + Cellobiose [extracellular space] -> Pyruvate [cytosol] + 6pgg c [cytosol] | several | - | - | -
L-Cysteinylglycine (Cys-Gly) transport via ABC system (periplasm) | ATP [cytosol] + H2O [cytosol] + Cys-Gly [periplasm] -> ADP [cytosol] + Cys-Gly [cytosol] + H+ [cytosol] + Phosphate [cytosol] | several | - | - | -
CO2 transporter via diffusion (periplasm) | CO2 [periplasm] <-> CO2 [cytosol] | several | - | none (spontaneous) | -
L-carnitine outward transport (H+ antiport) | L-Carnitine [periplasm] + H+ [periplasm] <-> L-Carnitine [cytosol] + H+ [cytosol] | several | - | WP_013570036.1 | -
Crotonobetaine transport via ABC system (periplasm) | ATP [cytosol] + H2O [cytosol] + Crotonobetaine [periplasm] -> ADP [cytosol] + Crotonobetaine [cytosol] + H+ [cytosol] + Phosphate [cytosol] | several | - | - | -
Cronobetaine outward transport (H+ antiport) | Crotonobetaine [periplasm] + H+ [periplasm] <-> Crotonobetaine [cytosol] + H+ [cytosol] | several | - | WP_013570036.1 | -
D-alanine transport in via proton symport (periplasm) | D-Alanine [periplasm] + H+ [periplasm] -> D-Alanine [cytosol] + H+ [cytosol] | several | - | WP_013566595.1 | -
D-lactate transport via proton symport (periplasm) | H+ [periplasm] + D-Lactate [periplasm] <-> H+ [cytosol] + D-Lactate [cytosol] | several | - | WP_013568088.1 | -
Deoxy D ribose transport via proton symport periplasm | H+ [periplasm] + Deoxyribose [periplasm] <-> H+ [cytosol] + Deoxyribose [cytosol] | several | - | - | -
D-serine transport in via proton symport (periplasm) | H+ [periplasm] + D-Serine [periplasm] -> H+ [cytosol] + D-Serine [cytosol] | several | - | WP_013566595.1 | -
Ethanesulfonate transport via ABC system (periplasm) | ATP [cytosol] + H2O [cytosol] + Ethanesulfonate [periplasm] -> ADP [cytosol] + Ethanesulfonate [cytosol] + H+ [cytosol] + Phosphate [cytosol] | several | - | - | -
Ethanol reversible transport via diffusion (periplasm) | Ethanol [periplasm] <-> Ethanol [cytosol] | several | - | none (spontaneous) | -
Iron (III) transport via ABC system (GTP) (periplasm) | GTP [cytosol] + H2O [cytosol] + Fe3+ [periplasm] -> Fe3+ [cytosol] + GDP [cytosol] + H+ [cytosol] + Phosphate [cytosol] | several | - | WP_013566825.1 | -
Formamide transport | Formamide [cytosol] <-> Formamide [periplasm] | several | - | - | -
L-fucose transport via proton symport (periplasm) | L-Fucose [periplasm] + H+ [periplasm] <-> L-Fucose [cytosol] + H+ [cytosol] | several | - | WP_013569837.1 | -
Sn-glycerol-3-phosphoethanolamine transport via ABC system (periplasm) | ATP [cytosol] + H2O [cytosol] + Sn-Glycero-3-phosphoethanolamine [periplasm] -> ADP [cytosol] + Sn-Glycero-3-phosphoethanolamine [cytosol] + H+ [cytosol] + Phosphate [cytosol] | several | - | - | -
Sn-glycerol-3-phosphoglycerol transport via ABC system (periplasm) | ATP [cytosol] + H2O [cytosol] + Glycerophosphoglycerol [periplasm] -> ADP [cytosol] + Glycerophosphoglycerol [cytosol] + H+ [cytosol] + Phosphate [cytosol] | several | - | - | -
L-galactonate transport via proton symport (periplasm) | L-Galactonate [periplasm] + H+ [periplasm] -> L-Galactonate [cytosol] + H+ [cytosol] | several | - | WP_013570708.1 | -
D-galactonate transport via proton symport (periplasm) | D-Galactonate [periplasm] + H+ [periplasm] -> D-Galactonate [cytosol] + H+ [cytosol] | several | - | WP_013567623.1 | -
D-galactose transport in via proton symport (periplasm) | D-Galactose [periplasm] + H+ [periplasm] -> D-Galactose [cytosol] + H+ [cytosol] | several | - | WP_013567043.1 | -
D-galacturonate transport via proton symport, reversible (periplasm) | D-Galacturonate [periplasm] + H+ [periplasm] <-> D-Galacturonate [cytosol] + H+ [cytosol] | several | - | WP_013567585.1 or WP_013569236.1 | -
D-glucose transport in via proton symport (periplasm) | D-Glucose [periplasm] + H+ [periplasm] -> D-Glucose [cytosol] + H+ [cytosol] | several | - | WP_013567043.1 | -
D-glucuronate transport via proton symport, reversible (periplasm) | D-Glucuronate [periplasm] + H+ [periplasm] <-> D-Glucuronate [cytosol] + H+ [cytosol] | several | - | WP_013567585.1 or WP_013569236.1 | -
L-glutamate transport via proton symport, reversible (periplasm) | L-Glutamate [periplasm] + H+ [periplasm] <-> L-Glutamate [cytosol] + H+ [cytosol] | several | - | WP_013567711.1 | -
Glycerol-3-phosphate : phosphate antiporter (periplasm) | Phosphate [cytosol] + Glycerol 3-phosphate [periplasm] -> Glycerol 3-phosphate [cytosol] + Phosphate [periplasm] | several | - | - | -
Glycolate transport via proton symport, reversible (periplasm) | Glycolate [periplasm] + H+ [periplasm] <-> Glycolate [cytosol] + H+ [cytosol] | several | - | WP_013568088.1 | -
Glycolate transport via sodium symport (periplasm) | Glycolate [periplasm] + Sodium [periplasm] -> Glycolate [cytosol] + Sodium [cytosol] | several | - | WP_013569249.1 | -
Glycerol transport via channel (periplasm) | Glycerol [cytosol] <-> Glycerol [periplasm] | several | - | none (spontaneous) | -
Glycine transport in via proton symport (periplasm) | Glycine [periplasm] + H+ [periplasm] -> Glycine [cytosol] + H+ [cytosol] | several | - | WP_013566595.1 | -
Glutathione export via ABC system (cytoplasm to periplasm) | ATP [cytosol] + Reduced glutathione [cytosol] + H2O [cytosol] -> ADP [cytosol] + H+ [cytosol] + Phosphate [cytosol] + Reduced glutathione [periplasm] | several | - | WP_013568740.1 | -
H2O transport via diffusion (periplasm) | H2O [periplasm] <-> H2O [cytosol] | several | - | none (spontaneous) | -
Hexanoate transport via proton symport, reversible (periplasm) | H+ [periplasm] + Hexanoate (n-C6:0) [periplasm] <-> H+ [cytosol] + Hexanoate (n-C6:0) [cytosol] | several | - | - | -
L-histidine reversible transport via proton symport (periplasm) | H+ [periplasm] + L-Histidine [periplasm] <-> H+ [cytosol] + L-Histidine [cytosol] | several | - | WP_013566595.1 | -
ICITt kt | H+ [periplasm] + Isocitrate [periplasm] <-> H+ [cytosol] + Isocitrate [cytosol] | several | - | - | -
Na+/myo-inositol symporter (periplasm) | Myo-Inositol [periplasm] + Sodium [periplasm] -> Myo-Inositol [cytosol] + Sodium [cytosol] | several | - | WP_013568048.1 | -
Isethionate transport via ABC system (periplasm) | ATP [cytosol] + H2O [cytosol] + Isethionic acid [periplasm] -> ADP [cytosol] + H+ [cytosol] + Isethionic acid [cytosol] + Phosphate [cytosol] | several | - | - | -
KDO(2)-lipid IV A transport via ABC system (periplasm) | ATP [cytosol] + H2O [cytosol] + KDO(2)-lipid IV(A) [cytosol] -> ADP [cytosol] + H+ [cytosol] + Phosphate [cytosol] + KDO(2)-lipid IV(A) [periplasm] | several | - | WP_013567863.1 or WP_013568740.1 | -
Lactose transport via proton aniport (periplasm) | Lactose [cytosol] + H+ [periplasm] -> H+ [cytosol] + Lactose [periplasm] | several | - | WP_013570592.1 | -
L-lactate reversible transport via proton symport (periplasm) | H+ [periplasm] + L-Lactate [periplasm] <-> H+ [cytosol] + L-Lactate [cytosol] | several | - | WP_013568088.1 | -
L-Lyxose transport via proton symport (periplasm) | H+ [periplasm] + L-Lyxose [periplasm] -> H+ [cytosol] + L-Lyxose [cytosol] | several | - | WP_013568016.1 | -
Methanol reversible transport via diffusion (periplasm) | Methanol [periplasm] <-> Methanol [cytosol] | several | - | none (spontaneous) | -
Nitrate transport in via proton symport (periplasm) | H+ [periplasm] + Nitrate [periplasm] -> H+ [cytosol] + Nitrate [cytosol] | several | - | - | -
Oxaloacetate transport via proton symport 2 H  periplasm | 2 H+ [periplasm] + Oxaloacetate [periplasm] -> 2 H+ [cytosol] + Oxaloacetate [cytosol] | several | - | - | -
Oxalate:Formate antiporter (periplasm) | Formate [cytosol] + Oxalate [periplasm] <-> Oxalate [cytosol] + Formate [periplasm] | several | - | WP_013566753.1 | -
Phosphatidate transport via ABC system (n-C12:0, periplasm) | ATP [cytosol] + H2O [cytosol] + 1,2-didodecanoyl-sn-glycerol 3-phosphate [cytosol] -> ADP [cytosol] + H+ [cytosol] + Phosphate [cytosol] + 1,2-didodecanoyl-sn-glycerol 3-phosphate [periplasm] | several | - | WP_013567863.1 or WP_013568740.1 or WP_013569093.1 | -
Phosphatidate transport via ABC system (n-C14:0, periplasm) | ATP [cytosol] + H2O [cytosol] + 1,2-ditetradecanoyl-sn-glycerol 3-phosphate [cytosol] -> ADP [cytosol] + H+ [cytosol] + Phosphate [cytosol] + 1,2-ditetradecanoyl-sn-glycerol 3-phosphate [periplasm] | several | - | WP_013567863.1 or WP_013568740.1 or WP_013569093.1 | -
Phosphatidate transport via ABC system (n-C14:1, periplasm) | ATP [cytosol] + H2O [cytosol] + 1,2-ditetradec-7-enoyl-sn-glycerol 3-phosphate [cytosol] -> ADP [cytosol] + H+ [cytosol] + Phosphate [cytosol] + 1,2-ditetradec-7-enoyl-sn-glycerol 3-phosphate [periplasm] | several | - | WP_013567863.1 or WP_013568740.1 or WP_013569093.1 | -
Phosphatidate transport via ABC system (n-C16:0, periplasm) | ATP [cytosol] + H2O [cytosol] + 1,2-dihexadecanoyl-sn-glycerol 3-phosphate [cytosol] -> ADP [cytosol] + H+ [cytosol] + Phosphate [cytosol] + 1,2-dihexadecanoyl-sn-glycerol 3-phosphate [periplasm] | several | - | WP_013567863.1 or WP_013568740.1 or WP_013569093.1 | -
Phosphatidate transport via ABC system (n-C16:1, periplasm) | ATP [cytosol] + H2O [cytosol] + 1,2-dihexadec-9-enoyl-sn-glycerol 3-phosphate [cytosol] -> ADP [cytosol] + H+ [cytosol] + Phosphate [cytosol] + 1,2-dihexadec-9-enoyl-sn-glycerol 3-phosphate [periplasm] | several | - | WP_013567863.1 or WP_013568740.1 or WP_013569093.1 | -
Phosphatidate transport via ABC system (n-C18:0, periplasm) | ATP [cytosol] + H2O [cytosol] + 1,2-dioctadecanoyl-sn-glycerol 3-phosphate [cytosol] -> ADP [cytosol] + H+ [cytosol] + Phosphate [cytosol] + 1,2-dioctadecanoyl-sn-glycerol 3-phosphate [periplasm] | several | - | WP_013567863.1 or WP_013568740.1 or WP_013569093.1 | -
Phosphatidate transport via ABC system (n-C18:1, periplasm) | ATP [cytosol] + H2O [cytosol] + 1,2-dioctadec-11-enoyl-sn-glycerol 3-phosphate [cytosol] -> ADP [cytosol] + H+ [cytosol] + Phosphate [cytosol] + 1,2-dioctadec-11-enoyl-sn-glycerol 3-phosphate [periplasm] | several | - | WP_013567863.1 or WP_013568740.1 or WP_013569093.1 | -
Phenylacetic acid transport via sodium symport MSF | Sodium [periplasm] + Phenylacetic acid [periplasm] <-> Sodium [cytosol] + Phenylacetic acid [cytosol] | several | - | - | -
Phosphatidylethanolamine transport via ABC system (n-C12:0, periplasm) | ATP [cytosol] + H2O [cytosol] + Phosphatidylethanolamine (didodecanoyl, n-C12:0) [cytosol] -> ADP [cytosol] + H+ [cytosol] + Phosphate [cytosol] + Phosphatidylethanolamine (didodecanoyl, n-C12:0) [periplasm] | several | - | WP_013567863.1 or WP_013568740.1 or WP_013569093.1 | -
Phosphatidylethanolamine transport via ABC system (n-C14:0, periplasm) | ATP [cytosol] + H2O [cytosol] + Phosphatidylethanolamine (ditetradecanoyl, n-C14:0) [cytosol] -> ADP [cytosol] + H+ [cytosol] + Phosphate [cytosol] + Phosphatidylethanolamine (ditetradecanoyl, n-C14:0) [periplasm] | several | - | WP_013567863.1 or WP_013568740.1 or WP_013569093.1 | -
Phosphatidylethanolamine transport via ABC system (n-C14:1, periplasm) | ATP [cytosol] + H2O [cytosol] + Phosphatidylethanolamine (ditetradec-7-enoyl, n-C14:1) [cytosol] -> ADP [cytosol] + H+ [cytosol] + Phosphate [cytosol] + Phosphatidylethanolamine (ditetradec-7-enoyl, n-C14:1) [periplasm] | several | - | WP_013567863.1 or WP_013568740.1 or WP_013569093.1 | -
Phosphatidylethanolamine transport via ABC system (n-C16:0, periplasm) | ATP [cytosol] + H2O [cytosol] + Phosphatidylethanolamine (dihexadecanoyl, n-C16:0) [cytosol] -> ADP [cytosol] + H+ [cytosol] + Phosphate [cytosol] + Phosphatidylethanolamine (dihexadecanoyl, n-C16:0) [periplasm] | several | - | WP_013567863.1 or WP_013568740.1 or WP_013569093.1 | -
Phosphatidylethanolamine transport via ABC system (n-C16:1, periplasm) | ATP [cytosol] + H2O [cytosol] + Phosphatidylethanolamine (dihexadec-9enoyl, n-C16:1) [cytosol] -> ADP [cytosol] + H+ [cytosol] + Phosphate [cytosol] + Phosphatidylethanolamine (dihexadec-9enoyl, n-C16:1) [periplasm] | several | - | WP_013567863.1 or WP_013568740.1 or WP_013569093.1 | -
Phosphatidylethanolamine transport via ABC system (n-C18:0, periplasm) | ATP [cytosol] + H2O [cytosol] + Phosphatidylethanolamine (dioctadecanoyl, n-C18:0) [cytosol] -> ADP [cytosol] + H+ [cytosol] + Phosphate [cytosol] + Phosphatidylethanolamine (dioctadecanoyl, n-C18:0) [periplasm] | several | - | WP_013567863.1 or WP_013568740.1 or WP_013569093.1 | -
Phosphatidylethanolamine transport via ABC system (n-C18:1, periplasm) | ATP [cytosol] + H2O [cytosol] + Phosphatidylethanolamine (dioctadec-11-enoyl, n-C18:1) [cytosol] -> ADP [cytosol] + H+ [cytosol] + Phosphate [cytosol] + Phosphatidylethanolamine (dioctadec-11-enoyl, n-C18:1) [periplasm] | several | - | WP_013567863.1 or WP_013568740.1 or WP_013569093.1 | -
Phosphatidylglycerol transport via ABC system (n-C12:0, periplasm) | ATP [cytosol] + H2O [cytosol] + Phosphatidylglycerol (didodecanoyl, n-C12:0) [cytosol] -> ADP [cytosol] + H+ [cytosol] + Phosphate [cytosol] + Phosphatidylglycerol (didodecanoyl, n-C12:0) [periplasm] | several | - | WP_013567863.1 or WP_013568740.1 or WP_013569093.1 | -
Phosphatidylglycerol transport via ABC system (n-C14:0, periplasm) | ATP [cytosol] + H2O [cytosol] + Phosphatidylglycerol (ditetradecanoyl, n-C14:0) [cytosol] -> ADP [cytosol] + H+ [cytosol] + Phosphate [cytosol] + Phosphatidylglycerol (ditetradecanoyl, n-C14:0) [periplasm] | several | - | WP_013567863.1 or WP_013568740.1 or WP_013569093.1 | -
Phosphatidylglycerol transport via ABC system (n-C14:1, periplasm) | ATP [cytosol] + H2O [cytosol] + Phosphatidylglycerol (ditetradec-7-enoyl, n-C14:1) [cytosol] -> ADP [cytosol] + H+ [cytosol] + Phosphate [cytosol] + Phosphatidylglycerol (ditetradec-7-enoyl, n-C14:1) [periplasm] | several | - | WP_013567863.1 or WP_013568740.1 or WP_013569093.1 | -
Phosphatidylglycerol transport via ABC system (n-C16:0, periplasm) | ATP [cytosol] + H2O [cytosol] + Phosphatidylglycerol (dihexadecanoyl, n-C16:0) [cytosol] -> ADP [cytosol] + H+ [cytosol] + Phosphate [cytosol] + Phosphatidylglycerol (dihexadecanoyl, n-C16:0) [periplasm] | several | - | WP_013567863.1 or WP_013568740.1 or WP_013569093.1 | -
Phosphatidylglycerol transport via ABC system (n-C16:1, periplasm) | ATP [cytosol] + H2O [cytosol] + Phosphatidylglycerol (dihexadec-9-enoyl, n-C16:1) [cytosol] -> ADP [cytosol] + H+ [cytosol] + Phosphate [cytosol] + Phosphatidylglycerol (dihexadec-9-enoyl, n-C16:1) [periplasm] | several | - | WP_013567863.1 or WP_013568740.1 or WP_013569093.1 | -
Phosphatidylglycerol transport via ABC system (n-C18:0, periplasm) | ATP [cytosol] + H2O [cytosol] + Phosphatidylglycerol (dioctadecanoyl, n-C18:0) [cytosol] -> ADP [cytosol] + H+ [cytosol] + Phosphate [cytosol] + Phosphatidylglycerol (dioctadecanoyl, n-C18:0) [periplasm] | several | - | WP_013567863.1 or WP_013568740.1 or WP_013569093.1 | -
Phosphatidylglycerol transport via ABC system (n-C18:1, periplasm) | ATP [cytosol] + H2O [cytosol] + Phosphatidylglycerol (dioctadec-11-enoyl, n-C18:1) [cytosol] -> ADP [cytosol] + H+ [cytosol] + Phosphate [cytosol] + Phosphatidylglycerol (dioctadec-11-enoyl, n-C18:1) [periplasm] | several | - | WP_013567863.1 or WP_013568740.1 or WP_013569093.1 | -
Phosphatidylglycerophosphate transport via ABC system (n-C12:0, periplasm) | ATP [cytosol] + H2O [cytosol] + Phosphatidylglycerophosphate (didodecanoyl, n-C12:0) [cytosol] -> ADP [cytosol] + H+ [cytosol] + Phosphate [cytosol] + Phosphatidylglycerophosphate (didodecanoyl, n-C12:0) [periplasm] | several | - | WP_013567863.1 or WP_013568740.1 or WP_013569093.1 | -
Phosphatidylglycerophosphate transport via ABC system (n-C14:0, periplasm) | ATP [cytosol] + H2O [cytosol] + Phosphatidylglycerophosphate (ditetradecanoyl, n-C14:0) [cytosol] -> ADP [cytosol] + H+ [cytosol] + Phosphate [cytosol] + Phosphatidylglycerophosphate (ditetradecanoyl, n-C14:0) [periplasm] | several | - | WP_013567863.1 or WP_013568740.1 or WP_013569093.1 | -
Phosphatidylglycerophosphate transport via ABC system (n-C14:1, periplasm) | ATP [cytosol] + H2O [cytosol] + Phosphatidylglycerophosphate (ditetradec-7-enoyl, n-C14:1) [cytosol] -> ADP [cytosol] + H+ [cytosol] + Phosphate [cytosol] + Phosphatidylglycerophosphate (ditetradec-7-enoyl, n-C14:1) [periplasm] | several | - | WP_013567863.1 or WP_013568740.1 or WP_013569093.1 | -
Phosphatidylglycerophosphate transport via ABC system (n-C16:0, periplasm) | ATP [cytosol] + H2O [cytosol] + Phosphatidylglycerophosphate (dihexadecanoyl, n-C16:0) [cytosol] -> ADP [cytosol] + H+ [cytosol] + Phosphate [cytosol] + Phosphatidylglycerophosphate (dihexadecanoyl, n-C16:0) [periplasm] | several | - | WP_013567863.1 or WP_013568740.1 or WP_013569093.1 | -
Phosphatidylglycerophosphate transport via ABC system (n-C16:1, periplasm) | ATP [cytosol] + H2O [cytosol] + Phosphatidylglycerophosphate (dihexadec-9-enoyl, n-C16:1) [cytosol] -> ADP [cytosol] + H+ [cytosol] + Phosphate [cytosol] + Phosphatidylglycerophosphate (dihexadec-9-enoyl, n-C16:1) [periplasm] | several | - | WP_013567863.1 or WP_013568740.1 or WP_013569093.1 | -
Phosphatidylglycerophosphate transport via ABC system (n-C18:0, periplasm) | ATP [cytosol] + H2O [cytosol] + Phosphatidylglycerophosphate (dioctadecanoyl, n-C18:0) [cytosol] -> ADP [cytosol] + H+ [cytosol] + Phosphate [cytosol] + Phosphatidylglycerophosphate (dioctadecanoyl, n-C18:0) [periplasm] | several | - | WP_013567863.1 or WP_013568740.1 or WP_013569093.1 | -
Phosphatidylglycerophosphate transport via ABC system (n-C18:1, periplasm) | ATP [cytosol] + H2O [cytosol] + Phosphatidylglycerophosphate (dioctadec-11-enoyl, n-C18:1) [cytosol] -> ADP [cytosol] + H+ [cytosol] + Phosphate [cytosol] + Phosphatidylglycerophosphate (dioctadec-11-enoyl, n-C18:1) [periplasm] | several | - | WP_013567863.1 or WP_013568740.1 or WP_013569093.1 | -
L-phenylalanine reversible transport via proton symport (periplasm) | H+ [periplasm] + L-Phenylalanine [periplasm] <-> H+ [cytosol] + L-Phenylalanine [cytosol] | several | - | WP_013566595.1 | -
Na+/Propionate symporter (periplasm) | Sodium [periplasm] + Propionate (n-C3:0) [periplasm] -> Sodium [cytosol] + Propionate (n-C3:0) [cytosol] | several | - | WP_013570717.1 | -
L-proline reversible transport via proton symport (periplasm) | H+ [periplasm] + L-Proline [periplasm] <-> H+ [cytosol] + L-Proline [cytosol] | several | - | WP_013566595.1 or WP_013570036.1 | -
Na+/Proline-L symporter (periplasm) | Sodium [periplasm] + L-Proline [periplasm] -> Sodium [cytosol] + L-Proline [cytosol] | several | - | WP_013568221.1 or WP_013570717.1 | -
Putrescine transport via ABC system (periplasm) | ATP [cytosol] + H2O [cytosol] + Putrescine [periplasm] -> ADP [cytosol] + H+ [cytosol] + Phosphate [cytosol] + Putrescine [cytosol] | several | 3.6.3.31 | WP_013567397.1 | -
Putrescine transport in via proton symport | H+ [periplasm] + Putrescine [periplasm] -> H+ [cytosol] + Putrescine [cytosol] | several | - | WP_013569161.1 | -
Salmochelin S4 transport via ABC system periplasm | ATP [cytosol] + H2O [cytosol] + Salmochelin-S4 [cytosol] -> ADP [cytosol] + H+ [cytosol] + Phosphate [cytosol] + Salmochelin-S4 [periplasm] | several | - | - | -
Salicin transport via PEPPyr  periplasm | Phosphoenolpyruvate [cytosol] + Salicin [periplasm] -> Pyruvate [cytosol] + Salicin 6-phosphate [cytosol] | several | - | - | -
Sulfoacetate transport via ABC system (periplasm) | ATP [cytosol] + H2O [cytosol] + Sulfoacetate [periplasm] -> ADP [cytosol] + H+ [cytosol] + Phosphate [cytosol] + Sulfoacetate [cytosol] | several | - | - | -
D Tagatose transport via PEPPyr PTS periplasm | Phosphoenolpyruvate [cytosol] + D-Tagatose [periplasm] -> Pyruvate [cytosol] + D-Tagatose-1-phosphate [cytosol] | several | - | - | -
Taurine transport via ABC system (periplasm) | ATP [cytosol] + H2O [cytosol] + Taurine [periplasm] -> ADP [cytosol] + H+ [cytosol] + Phosphate [cytosol] + Taurine [cytosol] | several | 3.6.3.36 | - | -
L-tryptophan reversible transport via proton symport (periplasm) | H+ [periplasm] + L-Tryptophan [periplasm] <-> H+ [cytosol] + L-Tryptophan [cytosol] | several | - | WP_013566595.1 | -
L-tyrosine reversible transport via proton symport (periplasm) | H+ [periplasm] + L-Tyrosine [periplasm] <-> H+ [cytosol] + L-Tyrosine [cytosol] | several | - | WP_013566595.1 | -
UHBZ1t LPAREN pp RPAREN | H+ [periplasm] + 4-Hydroxybenzoate [periplasm] <-> 4-Hydroxybenzoate [cytosol] + H+ [cytosol] | several | - | - | -
D-xylose transport in via proton symport (periplasm) | H+ [periplasm] + D-Xylose [periplasm] -> H+ [cytosol] + D-Xylose [cytosol] | several | - | WP_013568104.1 or WP_013570721.1 | -
L-arabinose transport via proton symport (periplasm) | L-Arabinose [periplasm] + H+ [periplasm] <-> L-Arabinose [cytosol] + H+ [cytosol] | several | - | WP_013567043.1 | -
L-arabinose transport via proton antiport (periplasm) | L-Arabinose [cytosol] + H+ [periplasm] -> H+ [cytosol] + L-Arabinose [periplasm] | several | - | WP_013570592.1 | -
Arsenate reversible transport via symport (periplasm) | H+ [periplasm] + Arsenate [periplasm] <-> Arsenate [cytosol] + H+ [cytosol] | several | - | WP_013569032.1 | -
Arsenate transporter via sodium antiport (periplasm) | Arsenate [cytosol] + Sodium [periplasm] -> Sodium [cytosol] + Arsenate [periplasm] | several | - | WP_013569199.1 | -
Cadmium (Cd+2) transport out via proton antiport (periplasm) | Cadmium [cytosol] + H+ [periplasm] + Potassium [periplasm] -> H+ [cytosol] + Potassium [cytosol] + Cadmium [periplasm] | several | - | WP_013566774.1 and WP_013568664.1 and WP_013569202.1 and WP_013570447.1 | -
Ammonium transport out via K+ antiport (periplasm) | Potassium [cytosol] + Ammonium [periplasm] -> Ammonium [cytosol] + Potassium [periplasm] | several | - | WP_013567558.1 | -
Cobalt transport out via proton antiporter (periplasm) | Co2+ [cytosol] + H+ [periplasm] + Potassium [periplasm] -> H+ [cytosol] + Potassium [cytosol] + Co2+ [periplasm] | several | - | WP_013566774.1 and WP_013568664.1 and WP_013569202.1 and WP_013570447.1 | -
Iron(II) transport out via antiport (periplasm) | Fe2+ [cytosol] + H+ [periplasm] + Potassium [periplasm] -> H+ [cytosol] + Potassium [cytosol] + Fe2+ [periplasm] | several | - | WP_013566774.1 and WP_013568664.1 and WP_013569202.1 and WP_013570447.1 | -
Iron (II) transport via ABC system (GTP) (periplasm) | GTP [cytosol] + H2O [cytosol] + Fe2+ [periplasm] -> Fe2+ [cytosol] + GDP [cytosol] + H+ [cytosol] + Phosphate [cytosol] | several | - | WP_013566825.1 | -
Nickel transport out via antiport (periplasm) | Nickel [cytosol] + H+ [periplasm] + Potassium [periplasm] -> H+ [cytosol] + Potassium [cytosol] + Nickel [periplasm] | several | - | WP_013566774.1 and WP_013568664.1 and WP_013569202.1 and WP_013570447.1 | -
Zinc transport out via antiport (periplasm) | Zinc [cytosol] + H+ [periplasm] + Potassium [periplasm] -> H+ [cytosol] + Potassium [cytosol] + Zinc [periplasm] | several | - | WP_013566774.1 and WP_013568664.1 and WP_013569202.1 and WP_013570447.1 | -
D-carnitine outward transport (H+ antiport) | D-Carnitine [periplasm] + H+ [periplasm] <-> D-Carnitine [cytosol] + H+ [cytosol] | several | - | WP_013570036.1 | -
L-carnitine/D-carnitine antiporter (periplasm) | D-Carnitine [cytosol] + L-Carnitine [periplasm] -> L-Carnitine [cytosol] + D-Carnitine [periplasm] | several | - | - | -
D-arabinose transport via proton symport (periplasm) | H+ [periplasm] + D Arabinose [periplasm] -> H+ [cytosol] + D Arabinose [cytosol] | several | - | WP_013567043.1 | -
D-arabinose transport via proton antiport (periplasm) | H+ [periplasm] + D Arabinose [cytosol] -> H+ [cytosol] + D Arabinose [periplasm] | several | - | WP_013567379.1 or WP_013570592.1 | -
Indole transport via proton symport, irreversible (periplasm) | H+ [cytosol] + Indole [cytosol] -> H+ [periplasm] + Indole [periplasm] | several | - | WP_013568702.1 or WP_013569144.1 or (WP_013566928.1 and WP_013567765.1) or (WP_013566928.1 and WP_013569143.1) or (WP_013566928.1 and WP_013567607.1 and WP_013567765.1) | -
Indole transport via proton symport, reversible (periplasm) | H+ [periplasm] + Indole [periplasm] <-> H+ [cytosol] + Indole [cytosol] | several | - | - | -
Melibiose transport in via symport (periplasm) | H+ [periplasm] + Melibiose [periplasm] -> H+ [cytosol] + Melibiose [cytosol] | several | - | - | -
Melibiose transport in via antiport (periplasm) | Melibiose [cytosol] + H+ [periplasm] -> H+ [cytosol] + Melibiose [periplasm] | several | - | WP_013570592.1 | -
L-threonine efflux transport via proton antiport (periplasm) | L-Threonine [cytosol] + H+ [periplasm] -> H+ [cytosol] + L-Threonine [periplasm] | several | - | WP_013566826.1 | -
L-threonine  via sodium symport (periplasm) | Sodium [periplasm] + L-Threonine [periplasm] -> Sodium [cytosol] + L-Threonine [cytosol] | several | - | - | -

Genes: WP_013569350.1, WP_013570708.1, WP_083811938.1, WP_013569249.1, WP_013569061.1, WP_013566595.1, WP_013567043.1, WP_013570592.1, WP_013569199.1, WP_013569363.1, WP_013569032.1, WP_013567711.1, WP_013566774.1, WP_013568664.1, WP_013569202.1, WP_013570447.1, WP_013570036.1, WP_013567379.1, WP_013568088.1, WP_013566825.1, WP_013569837.1, WP_013567623.1, WP_013567585.1, WP_013569236.1, WP_013568740.1, WP_013568702.1, WP_013569144.1, WP_013566928.1, WP_013567765.1, WP_013569143.1, WP_013567607.1, WP_013568048.1, WP_013567863.1, WP_013568016.1, WP_013567558.1, WP_013566753.1, WP_013569093.1, WP_013570717.1, WP_013568221.1, WP_013567397.1, WP_013569161.1, WP_013566826.1, WP_013568104.1, WP_013570721.1

Subsystem: Transport, Inner Membrane